eciYali (ecModels, model): Biosynthesis of antibiotics (part 2 of 3)
Organism: Yarrowia lipolytica CLIB122
492 reactions and 187 genes.

183. sedoheptulose 1,7-bisphosphate D-glyceraldehyde-3-phosphate-lyase (reversible) (No1)
   D-erythrose 4-phosphate + dihydroxyacetone phosphate + 0.13889 prot_Q6C4K5 → sedoheptulose 1,7-bisphosphate  (cytoplasm)
   Genes: YALI0E26004g

184. sedoheptulose 1,7-bisphosphate D-glyceraldehyde-3-phosphate-lyase (No1)
   sedoheptulose 1,7-bisphosphate + 0.092593 prot_Q6C4K5 → D-erythrose 4-phosphate + dihydroxyacetone phosphate  (cytoplasm)
   Genes: YALI0E26004g

185. D-fructose 1-phosphate D-glyceraldehyde-3-phosphate-lyase (reversible) (No1)
   D-glyceraldehyde + dihydroxyacetone phosphate + 0.13889 prot_Q6C4K5 → D-fructose 1-phosphate  (cytoplasm)
   Genes: YALI0E26004g

186. D-fructose 1-phosphate D-glyceraldehyde-3-phosphate-lyase (No1)
   D-fructose 1-phosphate + 4.5687e-05 prot_Q6C4K5 → D-glyceraldehyde + dihydroxyacetone phosphate  (cytoplasm)
   Genes: YALI0E26004g

187. sedoheptulose bisphosphatase (No1)
   sedoheptulose 1,7-bisphosphate + 6.4004e-07 prot_Q6C9Q2 → phosphate + sedoheptulose 7-phosphate  (cytoplasm)
   Genes: YALI0D09229g

188. phosphofructokinase (s7p) (No1)
   ATP + sedoheptulose 7-phosphate + 7.78089e-07 prot_P59680 → ADP + H+ + sedoheptulose 1,7-bisphosphate  (cytoplasm)
   Genes: YALI0D16357g

189. ribulose 5-phosphate 3-epimerase (reversible) (No1)
   D-xylulose 5-phosphate + 2.1368e-07 prot_Q6CC71 → D-ribulose 5-phosphate  (cytoplasm)
   Genes: YALI0C11880g

190. ribulose 5-phosphate 3-epimerase (No1)
   D-ribulose 5-phosphate + 2.1368e-07 prot_Q6CC71 → D-xylulose 5-phosphate  (cytoplasm)
   Genes: YALI0C11880g

191. triose-phosphate isomerase (reversible) (No1)
   glyceraldehyde 3-phosphate + 1.6633e-08 prot_Q6C2T9 → dihydroxyacetone phosphate  (cytoplasm)
   Genes: YALI0F05214g

192. phosphopentomutase (reversible) (arm)
   ribose-5-phosphate → pmet_y000907_REV  (cytoplasm)
   Genes: YALI0E02090g or YALI0E02244g

193. phosphopentomutase (reversible) (No1)
   0.00037538 prot_Q6C7B8 + pmet_y000907_REV → alpha-D-ribose 1-phosphate  (cytoplasm)
   Genes: YALI0E02090g

194. phosphopentomutase (arm)
   alpha-D-ribose 1-phosphate → pmet_y000907  (cytoplasm)
   Genes: YALI0E02090g or YALI0E02244g

195. phosphopentomutase (No1)
   0.00037538 prot_Q6C7B8 + pmet_y000907 → ribose-5-phosphate  (cytoplasm)
   Genes: YALI0E02090g

196. ribose-5-phosphate isomerase (reversible) (No1)
   ribose-5-phosphate + 8.0749e-08 prot_Q6CFH4 → D-ribulose 5-phosphate  (cytoplasm)
   Genes: YALI0B06941g

197. phosphopentomutase (No2)
   pmet_y000907 + 0.00037538 prot_Q6C7B1 → ribose-5-phosphate  (cytoplasm)
   Genes: YALI0E02244g

198. phosphopentomutase (reversible) (No2)
   0.00037538 prot_Q6C7B1 + pmet_y000907_REV → alpha-D-ribose 1-phosphate  (cytoplasm)
   Genes: YALI0E02244g

199. phosphomannomutase (reversible) (No1)
   D-mannose 6-phosphate + 2.775e-05 prot_Q6C985 → D-mannose 1-phosphate  (cytoplasm)
   Genes: YALI0D13112g

200. phosphomannomutase (No1)
   D-mannose 1-phosphate + 6.3131e-05 prot_Q6C985 → D-mannose 6-phosphate  (cytoplasm)
   Genes: YALI0D13112g

201. myo-inositol-1-phosphate synthase (No1)
   D-glucose 6-phosphate + 0.00092593 prot_Q6CFS3 → 1D-myo-inositol 1-phosphate  (cytoplasm)
   Genes: YALI0B04312g

202. phosphoglucomutase (No1)
   D-glucose 6-phosphate + 0.00037538 prot_Q6C7B8 → D-glucose 1-phosphate  (cytoplasm)
   Genes: YALI0E02090g

203. UTP-glucose-1-phosphate uridylyltransferase (No1)
   D-glucose 1-phosphate + H+ + UTP + 2.9728e-06 prot_Q6CI26 → diphosphate + UDP-D-glucose  (cytoplasm)
   Genes: YALI0A02310g

204. UDPglucose 4-epimerase (No1)
   UDP-D-glucose + 9.5129e-07 prot_Q6C4H2 → UDP-D-galactose  (cytoplasm)
   Genes: YALI0E26829g

205. UDPglucose 4-epimerase (reversible) (No1)
   UDP-D-galactose + 9.5129e-07 prot_Q6C4H2 → UDP-D-glucose  (cytoplasm)
   Genes: YALI0E26829g

206. UTP-glucose-1-phosphate uridylyltransferase (reversible) (No1)
   diphosphate + UDP-D-glucose + 4.3745e-05 prot_Q6CI26 → D-glucose 1-phosphate + H+ + UTP  (cytoplasm)
   Genes: YALI0A02310g

207. phosphoglucomutase (reversible) (No1)
   D-glucose 1-phosphate + 0.00037538 prot_Q6C7B8 → D-glucose 6-phosphate  (cytoplasm)
   Genes: YALI0E02090g

208. mevalonate kinase (UTP) (No1)
   (R)-mevalonate + UTP + 1.2684e-05 prot_Q6CEF6 → (R)-5-phosphomevalonic acid + H+ + UDP  (cytoplasm)
   Genes: YALI0B16038g

209. UDP-N-acetylglucosamine diphosphorylase (No1)
   H+ + N-acetyl-alpha-D-glucosamine 1-phosphate + UTP + 7.8691e-05 prot_Q6C776 → diphosphate + UDP-N-acetyl-alpha-D-glucosamine  (cytoplasm)
   Genes: YALI0E03146g

210. UDP-N-acetylglucosamine diphosphorylase (reversible) (No1)
   diphosphate + UDP-N-acetyl-alpha-D-glucosamine + 3.3069e-05 prot_Q6C776 → H+ + N-acetyl-alpha-D-glucosamine 1-phosphate + UTP  (cytoplasm)
   Genes: YALI0E03146g

211. phosphoacetylglucosamine mutase (reversible) (No1)
   N-acetyl-alpha-D-glucosamine 1-phosphate + 9.4482e-05 prot_Q6C454 → N-acetyl-D-glucosamine 6-phosphate  (cytoplasm)
   Genes: YALI0E29579g

212. phosphoacetylglucosamine mutase (No1)
   N-acetyl-D-glucosamine 6-phosphate + 9.4482e-05 prot_Q6C454 → N-acetyl-alpha-D-glucosamine 1-phosphate  (cytoplasm)
   Genes: YALI0E29579g

213. malate dehydrogenase, cytoplasmic (reversible) (No1)
   H+ + NADH + oxaloacetate + 3.2413e-08 prot_Q6C5X9 → (S)-malate + NAD  (cytoplasm)
   Genes: YALI0E14190g

214. fumarase, cytoplasmic (reversible) (No1)
   (S)-malate + 6.0386e-07 prot_Q6CCT2 → fumarate + H2O  (cytoplasm)
   Genes: YALI0C06776g

215. adenylosuccinate lyase (reversible) (No1)
   AMP + fumarate + 9.5785e-05 prot_Q6CE97 → adenylo-succinate  (cytoplasm)
   Genes: YALI0B17402g

216. adenylosuccinate lyase (No1)
   adenylo-succinate + 3.7037e-05 prot_Q6CE97 → AMP + fumarate  (cytoplasm)
   Genes: YALI0B17402g

217. argininosuccinate lyase (reversible) (No1)
   fumarate + L-arginine + 9.4805e-08 prot_Q6C7P9 → (N(omega)-L-arginino)succinic acid  (cytoplasm)
   Genes: YALI0D26367g

218. argininosuccinate lyase (No1)
   (N(omega)-L-arginino)succinic acid + 9.4805e-08 prot_Q6C7P9 → fumarate + L-arginine  (cytoplasm)
   Genes: YALI0D26367g

219. arginase (No1)
   H2O + L-arginine + 0.0010288 prot_Q6C6P6 → ornithine + urea  (cytoplasm)
   Genes: YALI0E07535g

220. ornithine carbamoyltransferase (No1)
   carbamoyl phosphate + ornithine + 3.3875e-06 prot_Q6C924 → H+ + L-citrulline + phosphate  (cytoplasm)
   Genes: YALI0D14894g

221. ornithine decarboxylase (No1)
   H+ + ornithine + 6.6138e-05 prot_F2Z6G2 → CO2 + putrescine  (cytoplasm)
   Genes: YALI0B11330g

222. aspartate transaminase (reversible) (No2)
   4.8393e-07 prot_Q6BZZ9 + pmet_y000216_REV → 2-oxoglutarate + L-aspartate  (cytoplasm)
   Genes: YALI0F29337g

223. L-erythro-4-hydroxyglutamate:2-oxoglutarate aminotransferase (No2)
   8.6266e-07 prot_Q6BZZ9 + pmet_y000681 → L-glutamate + 4-hydroxy-2-oxoglutarate  (cytoplasm)
   Genes: YALI0F29337g

224. aldehyde dehydrogenase (2-methylbutanol, NADP) (No2)
   1.8624e-05 prot_Q6CFG7 + pmet_y000168 → 2-methylbutanol + NADP(+)  (cytoplasm)
   Genes: YALI0B07117g

225. aldehyde dehydrogenase (2-methylbutanol, NADP) (No3)
   1.8624e-05 prot_Q6CDR7 + pmet_y000168 → 2-methylbutanol + NADP(+)  (cytoplasm)
   Genes: YALI0B21780g

226. aldehyde dehydrogenase (2-methylbutanol, NADP) (No4)
   1.8624e-05 prot_Q6CCI5 + pmet_y000168 → 2-methylbutanol + NADP(+)  (cytoplasm)
   Genes: YALI0C09119g

227. aldehyde dehydrogenase (2-methylbutanol, NADP) (No5)
   1.8624e-05 prot_Q6CC16 + pmet_y000168 → 2-methylbutanol + NADP(+)  (cytoplasm)
   Genes: YALI0C13508g

228. aldehyde dehydrogenase (2-methylbutanol, NADP) (No6)
   1.8624e-05 prot_Q6CAC3 + pmet_y000168 → 2-methylbutanol + NADP(+)  (cytoplasm)
   Genes: YALI0D04092g

229. aldehyde dehydrogenase (2-methylbutanol, NADP) (No7)
   1.8624e-05 prot_Q6C5G1 + pmet_y000168 → 2-methylbutanol + NADP(+)  (cytoplasm)
   Genes: YALI0E18348g

230. aldehyde dehydrogenase (2-methylbutanol, NADP) (No8)
   1.8624e-05 prot_Q6C2L0 + pmet_y000168 → 2-methylbutanol + NADP(+)  (cytoplasm)
   Genes: YALI0F06974g

231. aldehyde dehydrogenase (2-methylbutanol, NADP) (No9)
   1.8624e-05 prot_Q6C177 + pmet_y000168 → 2-methylbutanol + NADP(+)  (cytoplasm)
   Genes: YALI0F18590g

232. 3-methyl-2-oxopentanoate decarboxylase (No2)
   1.3419e-06 prot_Q6C9L5 + pmet_y000064 → 2-methylbutanal + CO2  (cytoplasm)
   Genes: YALI0D10131g

233. phosphoserine phosphatase (L-serine) (No1)
   3-phospho-serine + H2O + 3.4549e-07 prot_Q6CDX6 → L-serine + phosphate  (cytoplasm)
   Genes: YALI0B20438g

234. phosphoribosylpyrophosphate amidotransferase (No1)
   H2O + L-glutamine + PRPP + 9.7982e-05 prot_Q6CEI8 → 5-phosphoribosylamine + diphosphate + L-glutamate  (cytoplasm)
   Genes: YALI0B15304g

235. phosphoribosylpyrophosphate synthetase (No2)
   pmet_y000916 + 0.00042088 prot_Q6C0G0 + 0.00042088 prot_Q6CER7 → AMP + H+ + PRPP  (cytoplasm)
   Genes: YALI0F25047g and YALI0B13552g

236. 6-phosphogluconolactonase (No2)
   pmet_y000091 + 8.2268e-08 prot_Q6C682 → 6-phospho-D-gluconate + H+  (cytoplasm)
   Genes: YALI0E11671g

237. S-adenosyl-methionine delta-24-sterol-c-methyltransferase (No1)
   S-adenosyl-L-methionine + zymosterol + 0.025253 prot_Q6C2D9 → fecosterol + H+ + S-adenosyl-L-homocysteine  (cytoplasm)
   Genes: YALI0F08701g

238. C-8 sterol isomerase (arm)
   fecosterol → pmet_y000243  (cytoplasm)
   Genes: YALI0B17204g or YALI0E32065g

239. C-8 sterol isomerase (No1)
   pmet_y000243 + 1.6633e-08 prot_Q6CEA6 → episterol  (cytoplasm)
   Genes: YALI0B17204g

240. C-5 sterol desaturase (No1)
   episterol + H+ + NADPH + oxygen + 0.018519 prot_Q6C8C2 → ergosta-5,7,24(28)-trien-3beta-ol + 2 H2O + NADP(+)  (cytoplasm)
   Genes: YALI0D20878g

241. C-22 sterol desaturase (NADP) (No1)
   ergosta-5,7,24(28)-trien-3beta-ol + H+ + NADPH + oxygen + 0.018519 prot_Q6CGM4 → ergosta-5,7,22,24(28)-tetraen-3beta-ol + 2 H2O + NADP(+)  (cytoplasm)
   Genes: YALI0A18062g

242. C-8 sterol isomerase (No2)
   pmet_y000243 + 1.6633e-08 prot_Q6C3U4 → episterol  (cytoplasm)
   Genes: YALI0E32065g

243. isopentenyl-diphosphate D-isomerase (No1)
   isopentenyl diphosphate + 9.2902e-09 prot_Q6C2Y8 → prenyl diphosphate  (cytoplasm)
   Genes: YALI0F04015g

244. isopentenyl-diphosphate D-isomerase (reversible) (No1)
   prenyl diphosphate + 9.2902e-09 prot_Q6C2Y8 → isopentenyl diphosphate  (cytoplasm)
   Genes: YALI0F04015g

245. mevalonate kinase (ctp) (No1)
   (R)-mevalonate + CTP + 1.2684e-05 prot_Q6CEF6 → (R)-5-phosphomevalonic acid + CDP + H+  (cytoplasm)
   Genes: YALI0B16038g

246. nucleoside diphosphate kinase (No1)
   ATP + CDP + 1.0522e-06 prot_Q6C2B5 → ADP + CTP  (cytoplasm)
   Genes: YALI0F09229g

247. mevalonate kinase (gtp) (No1)
   (R)-mevalonate + GTP + 1.2684e-05 prot_Q6CEF6 → (R)-5-phosphomevalonic acid + GDP + H+  (cytoplasm)
   Genes: YALI0B16038g

248. aldehyde dehydrogenase (acetaldehyde, NADP) (No2)
   7.7375e-06 prot_Q6C9V7 + pmet_y000173 → acetate + 2 H+ + NADPH  (cytoplasm)
   Genes: YALI0D07942g

249. aldehyde dehydrogenase (acetaldehyde, NADP) (No3)
   1.41e-05 prot_Q6C7J6 + pmet_y000173 → acetate + 2 H+ + NADPH  (cytoplasm)
   Genes: YALI0E00264g

250. aldehyde dehydrogenase (acetaldehyde, NADP) (No4)
   7.7375e-06 prot_Q6C2W9 + pmet_y000173 → acetate + 2 H+ + NADPH  (cytoplasm)
   Genes: YALI0F04444g

251. L-aminoadipate-semialdehyde dehydrogenase (NADPH) (No1)
   ATP + H+ + L-2-aminoadipate + NADPH + 4.2088e-06 prot_Q6C6I2 + 4.2088e-06 prot_Q6C6T5 → AMP + diphosphate + L-allysine + NADP(+)  (cytoplasm)
   Genes: YALI0E06457g and YALI0E09306g

252. 2-aminoadipate transaminase (No2)
   pmet_y000018 + 1.3228e-06 prot_Q6C551 → 2-oxoglutarate + L-2-aminoadipate  (cytoplasm)
   Genes: YALI0E20977g

253. 2-aminoadipate transaminase (No3)
   pmet_y000018 + 1.8038e-07 prot_Q6C490 → 2-oxoglutarate + L-2-aminoadipate  (cytoplasm)
   Genes: YALI0E28787g

254. aspartate transaminase (No2)
   pmet_y000216 + 8.6266e-07 prot_Q6BZZ9 → L-glutamate + oxaloacetate  (cytoplasm)
   Genes: YALI0F29337g

255. 2-oxo-4-methyl-3-carboxypentanoate decarboxylation (No1)
   (2S)-2-isopropyl-3-oxosuccinate [mitochondrion] + H+ [mitochondrion] + 2.2474e-07 prot_Q6CAN4 [cytoplasm] → 4-methyl-2-oxopentanoate [mitochondrion] + CO2 [mitochondrion]
   Genes: YALI0D01265g

256. leucine transaminase (reversible) (No1)
   4-methyl-2-oxopentanoate [mitochondrion] + L-glutamate [mitochondrion] + 2.584e-07 prot_Q6CAN4 [cytoplasm] → 2-oxoglutarate [mitochondrion] + L-leucine [mitochondrion]
   Genes: YALI0D01265g

257. isoleucine transaminase (No1)
   2-oxoglutarate [mitochondrion] + L-isoleucine [mitochondrion] + 2.584e-07 prot_Q6CAN4 [cytoplasm] → (S)-3-methyl-2-oxopentanoate [mitochondrion] + L-glutamate [mitochondrion]
   Genes: YALI0D01265g

258. isoleucine transaminase (reversible) (No1)
   (S)-3-methyl-2-oxopentanoate [mitochondrion] + L-glutamate [mitochondrion] + 2.584e-07 prot_Q6CAN4 [cytoplasm] → 2-oxoglutarate [mitochondrion] + L-isoleucine [mitochondrion]
   Genes: YALI0D01265g

259. L-erythro-4-hydroxyglutamate:2-oxoglutarate aminotransferase (arm)
   2-oxoglutarate + erythro-4-hydroxy-L-glutamic acid → pmet_y000682  (mitochondrion)
   Genes: YALI0B02178g or YALI0F29337g

260. L-erythro-4-hydroxyglutamate:2-oxoglutarate aminotransferase (No1)
   8.6266e-07 prot_Q6CFZ7 [cytoplasm] + pmet_y000682 [mitochondrion] → L-glutamate [mitochondrion] + 4-hydroxy-2-oxoglutarate [mitochondrion]
   Genes: YALI0B02178g

261. acteylornithine transaminase (No1)
   2-acetamido-5-oxopentanoate [mitochondrion] + L-glutamate [mitochondrion] + 0.00017921 prot_Q6C846 [cytoplasm] → 2-oxoglutarate [mitochondrion] + N(2)-acetyl-L-ornithine [mitochondrion]
   Genes: YALI0D22847g

262. leucine transaminase (No1)
   2-oxoglutarate [mitochondrion] + L-leucine [mitochondrion] + 3.0933e-07 prot_Q6CAN4 [cytoplasm] → 4-methyl-2-oxopentanoate [mitochondrion] + L-glutamate [mitochondrion]
   Genes: YALI0D01265g

263. aspartate transaminase (arm)
   L-glutamate + oxaloacetate → pmet_y000217  (mitochondrion)
   Genes: YALI0B02178g or YALI0F29337g

264. aspartate transaminase (No1)
   4.8393e-07 prot_Q6CFZ7 [cytoplasm] + pmet_y000217 [mitochondrion] → 2-oxoglutarate [mitochondrion] + L-aspartate [mitochondrion]
   Genes: YALI0B02178g

265. oxoglutarate dehydrogenase (lipoamide) (No1)
   2-oxoglutarate [mitochondrion] + H+ [mitochondrion] + lipoamide [mitochondrion] + 4.2801e-07 prot_Q6C8C6 [cytoplasm] + 4.2801e-07 prot_Q6C3M8 [cytoplasm] + 4.2801e-07 prot_Q6C5L8 [cytoplasm] → CO2 [mitochondrion] + S(8)-succinyldihydrolipoamide [mitochondrion]
   Genes: YALI0E16929g and YALI0D20768g and YALI0E33517g

266. oxoglutarate dehydrogenase (dihydrolipoamide S-succinyltransferase) (No1)
   CoA [mitochondrion] + S(8)-succinyldihydrolipoamide [mitochondrion] + 3.0899e-07 prot_Q6C8C6 [cytoplasm] + 3.0899e-07 prot_Q6C3M8 [cytoplasm] + 3.0899e-07 prot_Q6C5L8 [cytoplasm] → dihydrolipoamide [mitochondrion] + succinyl-CoA [mitochondrion]
   Genes: YALI0E16929g and YALI0D20768g and YALI0E33517g

267. glycine-cleavage complex (lipoamide) (No1)
   dihydrolipoamide [mitochondrion] + NAD [mitochondrion] + 3.0899e-07 prot_Q6C340 [cytoplasm] + 3.0899e-07 prot_Q6C7J7 [cytoplasm] + 3.0899e-07 prot_Q6C8C6 [cytoplasm] + 3.0899e-07 prot_Q6CHE0 [cytoplasm] → H+ [mitochondrion] + lipoamide [mitochondrion] + NADH [mitochondrion]
   Genes: YALI0E00242g and YALI0F02849g and YALI0D20768g and YALI0A09856g

268. glycine-cleavage complex (lipoamide) (No1)
   H+ [mitochondrion] + L-glycine [mitochondrion] + lipoamide [mitochondrion] + 4.2801e-07 prot_Q6C340 [cytoplasm] + 4.2801e-07 prot_Q6C7J7 [cytoplasm] + 4.2801e-07 prot_Q6C8C6 [cytoplasm] + 4.2801e-07 prot_Q6CHE0 [cytoplasm] → CO2 [mitochondrion] + S(8)-aminomethyldihydrolipoamide [mitochondrion]
   Genes: YALI0E00242g and YALI0F02849g and YALI0D20768g and YALI0A09856g

269. glycine-cleavage system (lipoamide) (No1)
   S(8)-aminomethyldihydrolipoamide [mitochondrion] + THF [mitochondrion] + 3.0899e-07 prot_Q6C340 [cytoplasm] + 3.0899e-07 prot_Q6C7J7 [cytoplasm] + 3.0899e-07 prot_Q6C8C6 [cytoplasm] + 3.0899e-07 prot_Q6CHE0 [cytoplasm] → 5,10-methylenetetrahydrofolate [mitochondrion] + ammonium [mitochondrion] + dihydrolipoamide [mitochondrion]
   Genes: YALI0E00242g and YALI0F02849g and YALI0D20768g and YALI0A09856g

270. glycine hydroxymethyltransferase (reversible) (arm)
   5,10-methylenetetrahydrofolate + H2O + L-glycine → pmet_y000503_REV  (mitochondrion)
   Genes: YALI0D22484g or YALI0E16346g

271. glycine hydroxymethyltransferase (reversible) (No1)
   1.7581e-05 prot_Q6C859 [cytoplasm] + pmet_y000503_REV [mitochondrion] → L-serine [mitochondrion] + THF [mitochondrion]
   Genes: YALI0D22484g

272. glycine hydroxymethyltransferase (arm)
   L-serine + THF → pmet_y000503  (mitochondrion)
   Genes: YALI0D22484g or YALI0E16346g

273. glycine hydroxymethyltransferase (No1)
   1.8519e-05 prot_Q6C859 [cytoplasm] + pmet_y000503 [mitochondrion] → 5,10-methylenetetrahydrofolate [mitochondrion] + H2O [mitochondrion] + L-glycine [mitochondrion]
   Genes: YALI0D22484g

274. glycine cleavage system (No1)
   L-glycine [mitochondrion] + NAD [mitochondrion] + THF [mitochondrion] + 3.0899e-07 prot_Q6C340 [cytoplasm] + 3.0899e-07 prot_Q6C7J7 [cytoplasm] + 3.0899e-07 prot_Q6C8C6 [cytoplasm] + 3.0899e-07 prot_Q6CHE0 [cytoplasm] → 5,10-methylenetetrahydrofolate [mitochondrion] + ammonium [mitochondrion] + CO2 [mitochondrion] + NADH [mitochondrion]
   Genes: YALI0E00242g and YALI0F02849g and YALI0D20768g and YALI0A09856g

275. glycine-cleavage complex (lipoylprotein) (No1)
   H+ [mitochondrion] + L-glycine [mitochondrion] + lipoylprotein [mitochondrion] + 3.0899e-07 prot_Q6C340 [cytoplasm] + 3.0899e-07 prot_Q6C7J7 [cytoplasm] + 3.0899e-07 prot_Q6C8C6 [cytoplasm] + 3.0899e-07 prot_Q6CHE0 [cytoplasm] → CO2 [mitochondrion] + S(8)-aminomethyldihydrolipoylprotein [mitochondrion]
   Genes: YALI0E00242g and YALI0F02849g and YALI0D20768g and YALI0A09856g

276. glycine-cleavage complex (lipoylprotein) (No1)
   S(8)-aminomethyldihydrolipoylprotein [mitochondrion] + THF [mitochondrion] + 3.0899e-07 prot_Q6C340 [cytoplasm] + 3.0899e-07 prot_Q6C7J7 [cytoplasm] + 3.0899e-07 prot_Q6C8C6 [cytoplasm] + 3.0899e-07 prot_Q6CHE0 [cytoplasm] → 5,10-methylenetetrahydrofolate [mitochondrion] + ammonium [mitochondrion] + dihydrolipoylprotein [mitochondrion]
   Genes: YALI0E00242g and YALI0F02849g and YALI0D20768g and YALI0A09856g

277. glycine-cleavage complex (lipoylprotein) (No1)
   dihydrolipoylprotein [mitochondrion] + NAD [mitochondrion] + 3.0899e-07 prot_Q6C340 [cytoplasm] + 3.0899e-07 prot_Q6C7J7 [cytoplasm] + 3.0899e-07 prot_Q6C8C6 [cytoplasm] + 3.0899e-07 prot_Q6CHE0 [cytoplasm] → H+ [mitochondrion] + lipoylprotein [mitochondrion] + NADH [mitochondrion]
   Genes: YALI0E00242g and YALI0F02849g and YALI0D20768g and YALI0A09856g

278. glycine hydroxymethyltransferase (No2)
   1.8519e-05 prot_Q6C5P5 [cytoplasm] + pmet_y000503 [mitochondrion] → 5,10-methylenetetrahydrofolate [mitochondrion] + H2O [mitochondrion] + L-glycine [mitochondrion]
   Genes: YALI0E16346g

279. glycine hydroxymethyltransferase (reversible) (No2)
   1.7581e-05 prot_Q6C5P5 [cytoplasm] + pmet_y000503_REV [mitochondrion] → L-serine [mitochondrion] + THF [mitochondrion]
   Genes: YALI0E16346g

280. succinate-CoA ligase (ADP-forming) (No1)
   ADP [mitochondrion] + phosphate [mitochondrion] + succinyl-CoA [mitochondrion] + 1.382e-06 prot_Q6C4S9 [cytoplasm] + 1.382e-06 prot_Q6CA97 [cytoplasm] → ATP [mitochondrion] + CoA [mitochondrion] + succinate [mitochondrion]
   Genes: YALI0D04741g and YALI0E24013g

281. succinate dehydrogenase (ubiquinone-6) (No1)
   succinate [mitochondrion] + ubiquinone-6 [mitochondrion] + 1.6633e-06 prot_Q6C450 [cytoplasm] + 1.6633e-06 prot_Q6C823 [cytoplasm] + 1.6633e-06 prot_Q6C9G6 [cytoplasm] + 1.6633e-06 prot_Q6CGZ0 [cytoplasm] → fumarate [mitochondrion] + ubiquinol-6 [mitochondrion]
   Genes: YALI0A14784g and YALI0D11374g and YALI0E29667g and YALI0D23397g

282. fumarase (No1)
   fumarate [mitochondrion] + H2O [mitochondrion] + 1.3603e-06 prot_Q6CCT2 [cytoplasm] → (S)-malate [mitochondrion]
   Genes: YALI0C06776g

283. malate dehydrogenase (arm)
   (S)-malate + NAD → pmet_y000713  (mitochondrion)
   Genes: YALI0D16753g or YALI0E14190g

284. malate dehydrogenase (No1)
   pmet_y000713 [mitochondrion] + 1.5432e-05 prot_Q6C8V3 [cytoplasm] → H+ [mitochondrion] + NADH [mitochondrion] + oxaloacetate [mitochondrion]
   Genes: YALI0D16753g

285. 2-methylcitrate synthase (No1)
   H2O [mitochondrion] + oxaloacetate [mitochondrion] + propionyl-CoA [mitochondrion] + 1.2041e-06 prot_Q6C793 [cytoplasm] → 2-methylcitrate [mitochondrion] + CoA [mitochondrion] + H+ [mitochondrion]
   Genes: YALI0E02684g

286. citrate synthase (No1)
   acetyl-CoA [mitochondrion] + H2O [mitochondrion] + oxaloacetate [mitochondrion] + 9.2902e-06 prot_Q6C793 [cytoplasm] → citrate [mitochondrion] + CoA [mitochondrion] + H+ [mitochondrion]
   Genes: YALI0E02684g

287. citrate to cis-aconitate(3-) (arm)
   citrate → pmet_y000302  (mitochondrion)
   Genes: YALI0D09361g or YALI0E14949g

288. citrate to cis-aconitate(3-) (No1)
   5.2411e-05 prot_Q6C9P6 [cytoplasm] + pmet_y000302 [mitochondrion] → cis-aconitate [mitochondrion] + H2O [mitochondrion]
   Genes: YALI0D09361g

289. cis-aconitate(3-) to isocitrate (arm)
   cis-aconitate + H2O → pmet_y000280  (mitochondrion)
   Genes: YALI0D09361g or YALI0E14949g

290. cis-aconitate(3-) to isocitrate (No1)
   pmet_y000280 [mitochondrion] + 8.4175e-05 prot_Q6C9P6 [cytoplasm] → isocitrate [mitochondrion]
   Genes: YALI0D09361g

291. isocitrate dehydrogenase (NAD+) (arm)
   isocitrate + NAD → pmet_y000658  (mitochondrion)
   Genes: YALI0D06303g or (YALI0E05137g and YALI0D06303g) or YALI0E05137g

292. isocitrate dehydrogenase (NAD+) (No1)
   pmet_y000658 [mitochondrion] + 9.2593e-06 prot_Q6CA33 [cytoplasm] → 2-oxoglutarate [mitochondrion] + CO2 [mitochondrion] + NADH [mitochondrion]
   Genes: YALI0D06303g

293. valine transaminase, mitochondiral (No1)
   2-oxoglutarate [mitochondrion] + L-valine [mitochondrion] + 2.2474e-07 prot_Q6CAN4 [cytoplasm] → 3-methyl-2-oxobutanoate [mitochondrion] + L-glutamate [mitochondrion]
   Genes: YALI0D01265g

294. valine transaminase, mitochondiral (reversible) (No1)
   3-methyl-2-oxobutanoate [mitochondrion] + L-glutamate [mitochondrion] + 2.584e-07 prot_Q6CAN4 [cytoplasm] → 2-oxoglutarate [mitochondrion] + L-valine [mitochondrion]
   Genes: YALI0D01265g

295. homocitrate synthase (No1)
   2-oxoglutarate [mitochondrion] + acetyl-CoA [mitochondrion] + H2O [mitochondrion] + 0.00045021 prot_Q12726 [cytoplasm] → CoA [mitochondrion] + H+ [mitochondrion] + homocitrate [mitochondrion]
   Genes: YALI0F31075g

296. 2-methylcitrate dehydratase (No1)
   homocitrate [mitochondrion] + 0.00011111 prot_Q6C791 [cytoplasm] → but-1-ene-1,2,4-tricarboxylic acid [mitochondrion] + H2O [mitochondrion]
   Genes: YALI0E02728g

297. homoacontinate hydratase (No1)
   but-1-ene-1,2,4-tricarboxylic acid [mitochondrion] + H2O [mitochondrion] + 0.00011111 prot_Q6C791 [cytoplasm] → homoisocitrate [mitochondrion]
   Genes: YALI0E02728g

298. homoisocitrate dehydrogenase (No1)
   homoisocitrate [mitochondrion] + NAD [mitochondrion] + 1.634e-05 prot_Q6C9K0 [cytoplasm] → 2-oxoadipic acid [mitochondrion] + CO2 [mitochondrion] + H+ [mitochondrion] + NADH [mitochondrion]
   Genes: YALI0D10593g

299. homoacontinate hydratase (reversible) (No1)
   homoisocitrate [mitochondrion] + 0.00011111 prot_Q6C791 [cytoplasm] → but-1-ene-1,2,4-tricarboxylic acid [mitochondrion] + H2O [mitochondrion]
   Genes: YALI0E02728g

300. 2-methylcitrate dehydratase (reversible) (No1)
   but-1-ene-1,2,4-tricarboxylic acid [mitochondrion] + H2O [mitochondrion] + 0.00011111 prot_Q6C791 [cytoplasm] → homocitrate [mitochondrion]
   Genes: YALI0E02728g

301. N-acteylglutamate synthase (No1)
   acetyl-CoA [mitochondrion] + L-glutamate [mitochondrion] + 0.0012626 prot_Q6C627 [cytoplasm] → CoA [mitochondrion] + H+ [mitochondrion] + N-acetyl-L-glutamate [mitochondrion]
   Genes: YALI0E13057g

302. acetylglutamate kinase (No1)
   ATP [mitochondrion] + N-acetyl-L-glutamate [mitochondrion] + 3.6075e-05 prot_Q6CE87 [cytoplasm] → ADP [mitochondrion] + N-acetyl-L-gamma-glutamyl phosphate [mitochondrion]
   Genes: YALI0B17666g

303. N-acetyl-g-glutamyl-phosphate reductase (No1)
   H+ [mitochondrion] + N-acetyl-L-gamma-glutamyl phosphate [mitochondrion] + NADPH [mitochondrion] + 3.6075e-05 prot_Q6CE87 [cytoplasm] → 2-acetamido-5-oxopentanoate [mitochondrion] + NADP(+) [mitochondrion] + phosphate [mitochondrion]
   Genes: YALI0B17666g

304. aldehyde dehydrogenase (acetylaldehyde, NADP) (arm)
   acetaldehyde + H2O + NADP(+) → pmet_y000175  (mitochondrion)
   Genes: YALI0C03025g or YALI0D07942g or YALI0E00264g or YALI0F04444g

305. aldehyde dehydrogenase (acetylaldehyde, NADP) (No1)
   1.41e-05 prot_Q6CD79 [cytoplasm] + pmet_y000175 [mitochondrion] → acetate [mitochondrion] + 2 H+ [mitochondrion] + NADPH [mitochondrion]
   Genes: YALI0C03025g

306. acetyl-CoA synthetase (No1)
   acetate [mitochondrion] + ATP [mitochondrion] + CoA [mitochondrion] + 2.9551e-08 prot_Q6C2Q5 [cytoplasm] → acetyl-CoA [mitochondrion] + AMP [mitochondrion] + diphosphate [mitochondrion]
   Genes: YALI0F05962g

307. acetyl-CoA C-acetyltransferase (No1)
   2 acetyl-CoA [mitochondrion] + 3.0864e-07 prot_Q6L8K7 [cytoplasm] → acetoacetyl-CoA [mitochondrion] + CoA [mitochondrion]
   Genes: YALI0E11099g

308. hydroxymethylglutaryl CoA synthase (No1)
   acetoacetyl-CoA [mitochondrion] + acetyl-CoA [mitochondrion] + H2O [mitochondrion] + 0.00066934 prot_Q6BZW0 [cytoplasm] → 3-hydroxy-3-methylglutaryl-CoA [mitochondrion] + CoA [mitochondrion] + H+ [mitochondrion]
   Genes: YALI0F30481g

309. aldehyde dehydrogenase (acetylaldehyde, NADP) (No2)
   7.7375e-06 prot_Q6C9V7 [cytoplasm] + pmet_y000175 [mitochondrion] → acetate [mitochondrion] + 2 H+ [mitochondrion] + NADPH [mitochondrion]
   Genes: YALI0D07942g

310. aldehyde dehydrogenase (acetylaldehyde, NADP) (No3)
   1.41e-05 prot_Q6C7J6 [cytoplasm] + pmet_y000175 [mitochondrion] → acetate [mitochondrion] + 2 H+ [mitochondrion] + NADPH [mitochondrion]
   Genes: YALI0E00264g

311. aldehyde dehydrogenase (acetylaldehyde, NADP) (No4)
   7.7375e-06 prot_Q6C2W9 [cytoplasm] + pmet_y000175 [mitochondrion] → acetate [mitochondrion] + 2 H+ [mitochondrion] + NADPH [mitochondrion]
   Genes: YALI0F04444g

312. aldehyde dehydrogenase (indole-3-acetaldehyde, NADP) (arm)
   H2O + indol-3-ylacetaldehyde + NADP(+) → pmet_y000178  (mitochondrion)
   Genes: YALI0C03025g or YALI0D07942g or YALI0E00264g or YALI0F04444g

313. aldehyde dehydrogenase (indole-3-acetaldehyde, NADP) (No1)
   4.1152e-06 prot_Q6CD79 [cytoplasm] + pmet_y000178 [mitochondrion] → 2 H+ [mitochondrion] + indole-3-acetate [mitochondrion] + NADPH [mitochondrion]
   Genes: YALI0C03025g

314. aldehyde dehydrogenase (indole-3-acetaldehyde, NADP) (No2)
   5.2411e-06 prot_Q6C9V7 [cytoplasm] + pmet_y000178 [mitochondrion] → 2 H+ [mitochondrion] + indole-3-acetate [mitochondrion] + NADPH [mitochondrion]
   Genes: YALI0D07942g

315. aldehyde dehydrogenase (indole-3-acetaldehyde, NADP) (No3)
   4.1152e-06 prot_Q6C7J6 [cytoplasm] + pmet_y000178 [mitochondrion] → 2 H+ [mitochondrion] + indole-3-acetate [mitochondrion] + NADPH [mitochondrion]
   Genes: YALI0E00264g

316. aldehyde dehydrogenase (indole-3-acetaldehyde, NADP) (No4)
   5.2411e-06 prot_Q6C2W9 [cytoplasm] + pmet_y000178 [mitochondrion] → 2 H+ [mitochondrion] + indole-3-acetate [mitochondrion] + NADPH [mitochondrion]
   Genes: YALI0F04444g

317. isocitrate dehydrogenase (No1)
   isocitrate [mitochondrion] + NADP(+) [mitochondrion] + 4.7646e-06 prot_Q6C2Y4 [cytoplasm] → 2-oxoglutarate [mitochondrion] + CO2 [mitochondrion] + NADPH [mitochondrion]
   Genes: YALI0F04095g

318. ornithine transacetylase (No1)
   L-glutamate [mitochondrion] + N(2)-acetyl-L-ornithine [mitochondrion] + 0.0012626 prot_Q6C627 [cytoplasm] → N-acetyl-L-glutamate [mitochondrion] + ornithine [mitochondrion]
   Genes: YALI0E13057g

319. isocitrate dehydrogenase (NAD+) (No2)
   pmet_y000658 [mitochondrion] + 9.2593e-06 prot_Q6CA33 [cytoplasm] + 9.2593e-06 prot_Q6C6Z1 [cytoplasm] → 2-oxoglutarate [mitochondrion] + CO2 [mitochondrion] + NADH [mitochondrion]
   Genes: YALI0E05137g and YALI0D06303g

320. isocitrate dehydrogenase (NAD+) (No3)
   pmet_y000658 [mitochondrion] + 9.2593e-06 prot_Q6C6Z1 [cytoplasm] → 2-oxoglutarate [mitochondrion] + CO2 [mitochondrion] + NADH [mitochondrion]
   Genes: YALI0E05137g

321. cis-aconitate(3-) to isocitrate (reversible) (arm)
   isocitrate → pmet_y000280_REV  (mitochondrion)
   Genes: YALI0D09361g or YALI0E14949g

322. cis-aconitate(3-) to isocitrate (reversible) (No1)
   0.00025253 prot_Q6C9P6 [cytoplasm] + pmet_y000280_REV [mitochondrion] → cis-aconitate [mitochondrion] + H2O [mitochondrion]
   Genes: YALI0D09361g

323. citrate to cis-aconitate(3-) (reversible) (arm)
   cis-aconitate + H2O → pmet_y000302_REV  (mitochondrion)
   Genes: YALI0D09361g or YALI0E14949g

324. citrate to cis-aconitate(3-) (reversible) (No1)
   8.4175e-05 prot_Q6C9P6 [cytoplasm] + pmet_y000302_REV [mitochondrion] → citrate [mitochondrion]
   Genes: YALI0D09361g

325. citrate to cis-aconitate(3-) (reversible) (No2)
   8.4175e-05 prot_Q6C5V2 [cytoplasm] + pmet_y000302_REV [mitochondrion] → citrate [mitochondrion]
   Genes: YALI0E14949g

326. cis-aconitate(3-) to isocitrate (reversible) (No2)
   0.00025253 prot_Q6C5V2 [cytoplasm] + pmet_y000280_REV [mitochondrion] → cis-aconitate [mitochondrion] + H2O [mitochondrion]
   Genes: YALI0E14949g

327. cis-aconitate(3-) to isocitrate (No2)
   pmet_y000280 [mitochondrion] + 8.4175e-05 prot_Q6C5V2 [cytoplasm] → isocitrate [mitochondrion]
   Genes: YALI0E14949g

328. citrate to cis-aconitate(3-) (No2)
   5.2411e-05 prot_Q6C5V2 [cytoplasm] + pmet_y000302 [mitochondrion] → cis-aconitate [mitochondrion] + H2O [mitochondrion]
   Genes: YALI0E14949g

329. malate dehydrogenase (reversible) (arm)
   H+ + NADH + oxaloacetate → pmet_y000713_REV  (mitochondrion)
   Genes: YALI0D16753g or YALI0E14190g

330. malate dehydrogenase (reversible) (No1)
   3.2413e-08 prot_Q6C8V3 [cytoplasm] + pmet_y000713_REV [mitochondrion] → (S)-malate [mitochondrion] + NAD [mitochondrion]
   Genes: YALI0D16753g

331. fumarase (reversible) (No1)
   (S)-malate [mitochondrion] + 6.0386e-07 prot_Q6CCT2 [cytoplasm] → fumarate [mitochondrion] + H2O [mitochondrion]
   Genes: YALI0C06776g

332. succinate dehydrogenase (ubiquinone-6) (reversible) (No1)
   fumarate [mitochondrion] + ubiquinol-6 [mitochondrion] + 3.4897e-06 prot_Q6C450 [cytoplasm] + 3.4897e-06 prot_Q6C823 [cytoplasm] + 3.4897e-06 prot_Q6C9G6 [cytoplasm] + 3.4897e-06 prot_Q6CGZ0 [cytoplasm] → succinate [mitochondrion] + ubiquinone-6 [mitochondrion]
   Genes: YALI0A14784g and YALI0D11374g and YALI0E29667g and YALI0D23397g

333. malate dehydrogenase (reversible) (No2)
   3.2413e-08 prot_Q6C5X9 [cytoplasm] + pmet_y000713_REV [mitochondrion] → (S)-malate [mitochondrion] + NAD [mitochondrion]
   Genes: YALI0E14190g

334. malate dehydrogenase (No2)
   pmet_y000713 [mitochondrion] + 1.5432e-05 prot_Q6C5X9 [cytoplasm] → H+ [mitochondrion] + NADH [mitochondrion] + oxaloacetate [mitochondrion]
   Genes: YALI0E14190g

335. aspartate transaminase (No2)
   4.8393e-07 prot_Q6BZZ9 [cytoplasm] + pmet_y000217 [mitochondrion] → 2-oxoglutarate [mitochondrion] + L-aspartate [mitochondrion]
   Genes: YALI0F29337g

336. L-erythro-4-hydroxyglutamate:2-oxoglutarate aminotransferase (No2)
   8.6266e-07 prot_Q6BZZ9 [cytoplasm] + pmet_y000682 [mitochondrion] → L-glutamate [mitochondrion] + 4-hydroxy-2-oxoglutarate [mitochondrion]
   Genes: YALI0F29337g